A KEGG organism pathway
Organism: Virgibacillus halodenitrificans (Prokaryotes > Bacteria > Bacilli > Virgibacillus)
Genes are placed on KEGG's reference pathway by orthology. The organism may not use every step.

## Reactions
- D-Ornithine <=> 5-Amino-2-oxopentanoic acid. D-Ornithine + 2-Oxo acid <=> 5-Amino-2-oxopentanoic acid + D-Amino acid (R02459, EC 2.6.1.21). Catalysed by D-alanine transaminase: BME96_03985, BME96_14090.
- D-Arginine <=> 5-Guanidino-2-oxopentanoate. D-Arginine + 2-Oxo acid <=> 5-Guanidino-2-oxopentanoate + D-Amino acid (R02924, EC 2.6.1.21). Catalysed by D-alanine transaminase: BME96_03985, BME96_14090.
- L-Arginine <=> D-Arginine (R00567, EC 5.1.1.10). Catalysed by amino-acid racemase: BME96_03550.
- L-Alanine <=> D-Alanine (R00401, EC 5.1.1.1). Catalysed by alanine racemase: BME96_02335, BME96_14085.
- D-Alanine <=> Pyruvate. D-Alanine + 2-Oxoglutarate <=> Pyruvate + D-Glutamate (R01148, EC 2.6.1.21). Catalysed by D-alanine transaminase: BME96_03985, BME96_14090.
- D-Alanine => D-Alanyl-D-alanine. ATP + 2 D-Alanine <=> ADP + Orthophosphate + D-Alanyl-D-alanine (R01150, EC 6.3.2.4). Catalysed by D-alanine-D-alanine ligase: BME96_01775.
- D-Alanine <=> Pyruvate. D-Amino acid + Pyruvate <=> 2-Oxo acid + D-Alanine (R01344, EC 2.6.1.21). Catalysed by D-alanine transaminase: BME96_03985, BME96_14090.
- L-Glutamine <=> D-Glutamine (R00579, EC 5.1.1.10). Catalysed by amino-acid racemase: BME96_03550.
- D-Glutamine => D-Glutamate. D-Glutamine + H2O <=> D-Glutamate + Ammonia (R01579, EC 3.5.1.2). Catalysed by glutaminase: BME96_03095; phosphoribosylformylglycinamidine synthase subunit PurQ / glutaminase: BME96_02770.
- D-Glutamate => UDP-N-acetylmuramoyl-L-alanyl-D-glutamate. ATP + UDP-N-acetylmuramoyl-L-alanine + D-Glutamate <=> ADP + Orthophosphate + UDP-N-acetylmuramoyl-L-alanyl-D-glutamate (R02783, EC 6.3.2.9). Catalysed by UDP-N-acetylmuramoylalanine--D-glutamate ligase: murD (BME96_11200).
- N-Acetyl-D-glutamate <=> N-Acetyl-L-glutamate (R13097, EC 5.1.1.25). Catalysed by L-Ala-D/L-Glu epimerase / N-acetyl-D-glutamate racemase: BME96_05485, BME96_16720.
- L-Glutamate <=> D-Glutamate (R00260, EC 5.1.1.3). Catalysed by glutamate racemase: BME96_07885.
- L-Serine <=> D-Serine (R00589, EC 5.1.1.10). Catalysed by amino-acid racemase: BME96_03550.
- D-Serine <=> Pyruvate. D-Serine <=> Pyruvate + Ammonia (R00221, EC 4.3.1.18). Catalysed by D-serine dehydratase: BME96_03600.
- L-Ornithine <=> D-Ornithine (R00672, EC 5.1.1.10). Catalysed by amino-acid racemase: BME96_03550.
- D-Phenylalanine <=> Phenylpyruvate. D-Phenylalanine + 2-Oxoglutarate <=> Phenylpyruvate + D-Glutamate (R01582, EC 2.6.1.21). Catalysed by D-alanine transaminase: BME96_03985, BME96_14090.
- L-Cysteine <=> D-Cysteine (R00903, EC 5.1.1.10). Catalysed by amino-acid racemase: BME96_03550.
- L-Proline <=> D-Proline (R01255, EC 5.1.1.4). Catalysed by proline racemase: BME96_15660, BME96_15665.
- LL-2,6-Diaminoheptanedioate <=> meso-2,6-Diaminoheptanedioate (R02735, EC 5.1.1.7). Catalysed by diaminopimelate epimerase: BME96_12285.
- meso-2,6-Diaminoheptanedioate => L-Lysine. meso-2,6-Diaminoheptanedioate <=> L-Lysine + CO2 (R00451, EC 4.1.1.20). Catalysed by diaminopimelate decarboxylase: BME96_09490.
- L-Lysine <=> D-Lysine (R00460, EC 5.1.1.10). Catalysed by amino-acid racemase: BME96_03550.
- D-Lysine => 6-Amino-2-oxohexanoate. D-Lysine + 2-Oxo acid <=> 6-Amino-2-oxohexanoate + D-Amino acid (R02851, EC 2.6.1.21). Catalysed by D-alanine transaminase: BME96_03985, BME96_14090.

Name of this pathway: D-Amino acid metabolism - Virgibacillus halodenitrificans
KEGG pathway vhl00470
Class: Metabolism > Metabolism of other amino acids
